L-homocysteine biosynthesis in Epilithonimonas mollis

Class: Amino-acid biosynthesis. Proteins placed by automatic annotation (unreviewed entries).

Sub-pathway: L-homocysteine from S-adenosyl-L-homocysteine
Step 1 of 1: adenosylhomocysteinase (EC 3.13.2.1). Genes: ahcY (SAMN05444371_2458, A0A1M6SGY8)
  S-adenosyl-L-homocysteine + H2O = L-homocysteine + adenosine [RHEA:21708]
